# Starch and sucrose metabolism - Tetragenococcus osmophilus
KEGG pathway too00500
Organism: Tetragenococcus osmophilus (Prokaryotes > Bacteria > Bacilli > Tetragenococcus)
Projected from a reference pathway through KEGG orthologs, so not all of it need apply to this organism.
Class: Metabolism > Carbohydrate metabolism

## Glycogen biosynthesis, glucose-1P => glycogen/starch (module M00854, complete in this genome)
(1) D-Glucose 1-phosphate => UDP-glucose. UTP + D-Glucose 1-phosphate <=> Diphosphate + UDP-glucose (R00289, EC 2.7.7.9). Catalysed by UTP--glucose-1-phosphate uridylyltransferase: galU (C7K38_00035), galU (C7K38_01790).
(2) UDP-glucose => Amylose. Reaction R00292. No gene is listed for this step.
(3) From the substrate of step 1: D-Glucose 1-phosphate => ADP-glucose. ATP + D-Glucose 1-phosphate <=> Diphosphate + ADP-glucose (R00948, EC 2.7.7.27). Catalysed by glucose-1-phosphate adenylyltransferase: glgD (C7K38_10300), C7K38_10305.
(4) ADP-glucose => Amylose. ADP-glucose + Amylose <=> ADP + Amylose (R02421, EC 2.4.1.21). Catalysed by starch synthase: C7K38_10295.
(5) Amylose <=> Starch (R02110, EC 2.4.1.18). Catalysed by 1,4-alpha-glucan branching enzyme: C7K38_10310.

## Glycogen degradation, glycogen => glucose-6P (module M00855, partly present)
(1) Starch => D-Glucose 1-phosphate. Starch + Orthophosphate <=> Amylose + D-Glucose 1-phosphate (R02111, EC 2.4.1.1). Catalysed by glycogen phosphorylase: C7K38_10290.
(2) D-Glucose 1-phosphate <=> D-Glucose 6-phosphate (R08639, EC 5.4.2.2). Catalysed by phosphoglucomutase: C7K38_10990.

## Further reactions
  D-Glucose => D-Glucose 6-phosphate. ATP + D-Glucose <=> ADP + D-Glucose 6-phosphate (R00299, EC 2.7.1.2). Catalysed by glucokinase: C7K38_08180.
  beta-D-Glucose 1-phosphate <=> D-Glucose 6-phosphate (R11310, EC 5.4.2.6). Catalysed by beta-phosphoglucomutase: pgmB (C7K38_04190).
  D-Glucose 6-phosphate <=> D-Fructose 6-phosphate (R00771, EC 5.3.1.9). Catalysed by glucose-6-phosphate isomerase: C7K38_07615.
  alpha,alpha'-Trehalose 6-phosphate => D-Glucose + D-Glucose 6-phosphate. H2O + alpha,alpha'-Trehalose 6-phosphate <=> D-Glucose + D-Glucose 6-phosphate (R00837, EC 3.2.1.122). Catalysed by maltose-6'-phosphate glucosidase: C7K38_01760, C7K38_02125, C7K38_08800.
  alpha,alpha-Trehalose => alpha,alpha'-Trehalose 6-phosphate. alpha,alpha-Trehalose + Protein N(pi)-phospho-L-histidine <=> alpha,alpha'-Trehalose 6-phosphate + Protein histidine (R02780, EC 2.7.1.201). Catalysed by sugar PTS system EIIA component: C7K38_03765; trehalose PTS system EIIBC or EIIBCA component: C7K38_02355, C7K38_04180.
  Cellobiose => D-Glucose. Cellobiose + H2O <=> 2 D-Glucose (R00306, EC 3.2.1.21). Catalysed by beta-glucosidase: C7K38_02260, C7K38_02350.
  Cellobiose => 6-Phospho-beta-D-glucosyl-(1,4)-D-glucose. Protein N(pi)-phospho-L-histidine + Cellobiose <=> Protein histidine + 6-Phospho-beta-D-glucosyl-(1,4)-D-glucose (R11172, EC 2.7.1.205). Catalysed by cellobiose PTS system EIIA component: celC (C7K38_06065), C7K38_10825; cellobiose PTS system EIIB component: C7K38_00190, C7K38_02705, celB (C7K38_06070); cellobiose PTS system EIIC component: C7K38_06055, celD (C7K38_07025), C7K38_08665, C7K38_08785.
  6-Phospho-beta-D-glucosyl-(1,4)-D-glucose => D-Glucose 6-phosphate + D-Glucose. 6-Phospho-beta-D-glucosyl-(1,4)-D-glucose + H2O <=> D-Glucose + D-Glucose 6-phosphate (R00839, EC 3.2.1.86). Catalysed by 6-phospho-beta-glucosidase: C7K38_01390, C7K38_02010, C7K38_02245, C7K38_02700, C7K38_03960, C7K38_06075, C7K38_06590, C7K38_07030, C7K38_08780, C7K38_10995.
  Cellodextrin => Cellobiose + D-Glucose. Cellodextrin + (n-2) H2O <=> (n-2) D-Glucose + Cellobiose (R02887, EC 3.2.1.21). Catalysed by beta-glucosidase: C7K38_02260, C7K38_02350.
  Starch <=> Dextrin + Maltose (R02112, EC 3.2.1.1, 3.2.1.133). Catalysed by alpha-amylase: C7K38_00925; cyclomaltodextrinase / maltogenic alpha-amylase / neopullulanase: C7K38_03075, C7K38_10285.
  Maltose => D-Glucose. Maltose + H2O <=> 2 D-Glucose (R00028, EC 3.2.1.20). Catalysed by alpha-glucosidase: C7K38_08700.
  Maltose => D-Glucose + beta-D-Glucose 1-phosphate. Maltose + Orthophosphate <=> D-Glucose + beta-D-Glucose 1-phosphate (R01555, EC 2.4.1.8). Catalysed by maltose phosphorylase: C7K38_03770.
  Maltose => Maltose 6'-phosphate. Protein N(pi)-phospho-L-histidine + Maltose <=> Protein histidine + Maltose 6'-phosphate (R04111, EC 2.7.1.208). Catalysed by alpha-glucoside PTS system EIICB component: C7K38_01755, C7K38_08475, C7K38_08795; sugar PTS system EIIA component: C7K38_03765; maltose/glucose PTS system EIICB component: C7K38_02305, C7K38_07900.
  Maltose 6'-phosphate => D-Glucose + D-Glucose 6-phosphate. H2O + Maltose 6'-phosphate <=> D-Glucose + D-Glucose 6-phosphate (R00838, EC 3.2.1.122). Catalysed by maltose-6'-phosphate glucosidase: C7K38_01760, C7K38_02125, C7K38_08800.
  Maltose 6'-phosphate => Maltose. Maltose 6'-phosphate + H2O <=> Maltose + Orthophosphate (R10486, EC 3.1.3.90). Catalysed by maltose 6'-phosphate phosphatase: C7K38_08710.
  Cyclomaltodextrin => Maltodextrin. Cyclomaltodextrin + H2O <=> Maltodextrin (R03122, EC 3.2.1.54). Catalysed by cyclomaltodextrinase / maltogenic alpha-amylase / neopullulanase: C7K38_03075, C7K38_10285.
  Maltodextrin => Maltose. Maltodextrin + H2O <=> Maltose (R11262, EC 3.2.1.1, 3.2.1.133). Catalysed by alpha-amylase: C7K38_00925; cyclomaltodextrinase / maltogenic alpha-amylase / neopullulanase: C7K38_03075, C7K38_10285.
  Sucrose => D-Glucose + D-Fructose. Sucrose + H2O <=> D-Fructose + D-Glucose (R00801, EC 3.2.1.20, 3.2.1.26). Catalysed by alpha-glucosidase: C7K38_08700; beta-fructofuranosidase: C7K38_08725.
  D-Fructose => D-Fructose 6-phosphate. ATP + D-Fructose <=> ADP + D-Fructose 6-phosphate (R00760, EC 2.7.1.4). Catalysed by fructokinase: C7K38_03115.
  Sucrose => Sucrose 6-phosphate. Sucrose + Protein N(pi)-phospho-L-histidine <=> Sucrose 6-phosphate + Protein histidine (R00811, EC 2.7.1.211). Catalysed by sucrose PTS system EIIBCA or EIIBC component: C7K38_05125.
  Sucrose 6-phosphate => D-Fructose + D-Glucose 6-phosphate. Sucrose 6-phosphate + H2O <=> D-Fructose + D-Glucose 6-phosphate (R03921, EC 3.2.1.26). Catalysed by beta-fructofuranosidase: C7K38_08725.
  beta-D-Glucoside => D-Glucose. beta-D-Glucoside + H2O <=> D-Glucose + ROH (R03527, EC 3.2.1.21). Catalysed by beta-glucosidase: C7K38_02260, C7K38_02350.

## Modules complete in this genome
  Glycogen biosynthesis, glucose-1P => glycogen/starch (M00854)
